Organism: Allium sativum
Source: MapMan bin assignment (PLAZA 5.0)

Genes assigned to this bin (1):
- Asa6G04169

MapMan bin: RNA biosynthesis > DNA-dependent RNA polymerase (Pol) complexes > Pol V catalytic components > subunit 1
Identifier: 15.1.5.1
Parent bin: RNA biosynthesis > DNA-dependent RNA polymerase (Pol) complexes > Pol V catalytic components
